Galactose metabolism in Gluconobacter morbifer G707

Class: Carbohydrate metabolism. Proteins placed by automatic annotation (unreviewed entries).

Member: UDP-glucose 4-epimerase (EC 5.1.3.2). Genes: GMO_09580 (G6XHJ2)
  UDP-alpha-D-glucose = UDP-alpha-D-galactose [RHEA:22168]
